A KEGG organism pathway
Organism: Francisella noatunensis subsp. noatunensis (Prokaryotes > Bacteria > other Gammaproteobacteria > Francisella)
Derived from the reference map by orthology, which does not show that the pathway is active here.

[Reaction sequence 1]
Step 1: Pantothenate => D-4'-Phosphopantothenate. ATP + Pantothenate <=> ADP + D-4'-Phosphopantothenate (R03018, EC 2.7.1.33). Catalysed by type III pantothenate kinase: FSC774_07265, FSC774_08170.
Step 2: D-4'-Phosphopantothenate => (R)-4'-Phosphopantothenoyl-L-cysteine. CTP + D-4'-Phosphopantothenate + L-Cysteine <=> CMP + Diphosphate + (R)-4'-Phosphopantothenoyl-L-cysteine (R04231, EC 6.3.2.5). Catalysed by phosphopantothenoylcysteine decarboxylase / phosphopantothenate---cysteine ligase: coaBC (FSC774_07300).
Step 3: (R)-4'-Phosphopantothenoyl-L-cysteine => Pantetheine 4'-phosphate. (R)-4'-Phosphopantothenoyl-L-cysteine <=> Pantetheine 4'-phosphate + CO2 (R03269, EC 4.1.1.36). Catalysed by phosphopantothenoylcysteine decarboxylase / phosphopantothenate---cysteine ligase: coaBC.
Step 4: Pantetheine 4'-phosphate <=> Dephospho-CoA. ATP + Pantetheine 4'-phosphate <=> Diphosphate + Dephospho-CoA (R03035, EC 2.7.7.3). Catalysed by pantetheine-phosphate adenylyltransferase: coaD (FSC774_02295).
Step 5: Dephospho-CoA => CoA. ATP + Dephospho-CoA <=> ADP + CoA (R00130, EC 2.7.1.24). Catalysed by dephospho-CoA kinase: FSC774_03960.

[Further reactions]
L-Valine <=> 3-Methyl-2-oxobutanoic acid. L-Valine + 2-Oxoglutarate <=> 3-Methyl-2-oxobutanoic acid + L-Glutamate (R01214, EC 2.6.1.42). Catalysed by branched-chain amino acid aminotransferase: FSC774_09360.
L-Aspartate => beta-Alanine. L-Aspartate <=> beta-Alanine + CO2 (R00489, EC 4.1.1.11). Catalysed by aspartate 1-decarboxylase: FSC774_07260.
CoA + Apo-[acyl-carrier protein] => Acyl-carrier protein + Adenosine 3',5'-bisphosphate. CoA + Apo-[acyl-carrier protein] <=> Adenosine 3',5'-bisphosphate + Acyl-carrier protein (R01625, EC 2.7.8.-). Catalysed by 4'-phosphopantetheinyl transferase: FSC774_08525.
Pyruvate => (S)-2-Acetolactate. (S)-2-Acetolactate + CO2 <=> 2 Pyruvate (R00226, EC 2.2.1.6). Catalysed by acetolactate synthase I/III small subunit: FSC774_06270.
Pantetheine => Pantetheine 4'-phosphate. ATP + Pantetheine <=> ADP + Pantetheine 4'-phosphate (R02971, EC 2.7.1.33). Catalysed by type III pantothenate kinase: FSC774_07265, FSC774_08170.
N-((R)-Pantothenoyl)-L-cysteine => (R)-4'-Phosphopantothenoyl-L-cysteine. ATP + N-((R)-Pantothenoyl)-L-cysteine <=> ADP + (R)-4'-Phosphopantothenoyl-L-cysteine (R04391, EC 2.7.1.33). Catalysed by type III pantothenate kinase: FSC774_07265, FSC774_08170.

[Compounds on the reference map, across all species]
CoA; Pyruvate; L-Aspartate; Adenosine 3',5'-bisphosphate; L-Cysteine; beta-Alanine; Uracil; 3-Methyl-2-oxobutanoic acid; L-Valine; Acyl-carrier protein; 5,6-Dihydrouracil; (R)-Pantoate; Spermine; Pantetheine; Pantothenate; Dephospho-CoA; 2-Dehydropantoate; (R)-4-Dehydropantoate; (R)-3,3-Dimethylmalate; Pantetheine 4'-phosphate; 3-Ureidopropionate; D-4'-Phosphopantothenate; Apo-[acyl-carrier protein]; N-((R)-Pantothenoyl)-L-cysteine; (R)-2,3-Dihydroxy-3-methylbutanoate; (R)-4'-Phosphopantothenoyl-L-cysteine; 3-Aminopropanal; Pantothenol; (S)-2-Acetolactate; (R)-4-Phosphopantoate

Name of this pathway: Pantothenate and CoA biosynthesis - Francisella noatunensis subsp. noatunensis
KEGG pathway fnn00770
Class: Metabolism > Metabolism of cofactors and vitamins

[Modules complete in this genome]
Coenzyme A biosynthesis, pantothenate => CoA (M00120)

[Related pathways]
Glycolysis / Gluconeogenesis; Pyrimidine metabolism; Alanine, aspartate and glutamate metabolism; Cysteine and methionine metabolism; Arginine and proline metabolism; Propanoate metabolism
